DUMP biosynthesis in Mesorhizobium atlanticum

Class: Pyrimidine metabolism. Proteins placed by automatic annotation (unreviewed entries).

Sub-pathway: dUMP from dCTP (dUTP route)
Step 2 of 2: dUTP diphosphatase (EC 3.6.1.23). Genes: dut (DPM35_15610, A0A330GQX4)
  dUTP + H2O = dUMP + diphosphate + H(+) [RHEA:10248]
